1-deoxy-D-xylulose 5-phosphate biosynthesis in Caballeronia zhejiangensis

Class: Metabolic intermediate biosynthesis. Proteins placed by automatic annotation (unreviewed entries).

Sub-pathway: 1-deoxy-D-xylulose 5-phosphate from D-glyceraldehyde 3-phosphate and pyruvate
Step 1 of 1: 1-deoxy-D-xylulose-5-phosphate synthase (EC 2.2.1.7). Genes: dxs (BG60_37630, A0A656QP15)
  D-glyceraldehyde 3-phosphate + pyruvate + H(+) = 1-deoxy-D-xylulose 5-phosphate + CO2 [RHEA:12605]
